Organism: Ceratophyllum demersum
Source: MapMan bin assignment (PLAZA 5.0)

Helicase (1):
CDE05G3511

R-loop removal (6):
CDE02G3381, CDE05G3134, CDE05G0942, CDE02G0434, CDE02G3939, CDE04G1664

MapMan bin: RNA biosynthesis > RNA polymerase II-dependent transcription > transcription termination
Identifier: 15.3.6
Parent bin: RNA biosynthesis > RNA polymerase II-dependent transcription
Child terms with annotated genes: RNA biosynthesis > RNA polymerase II-dependent transcription > transcription termination > helicase (SEN1) (1); RNA biosynthesis > RNA polymerase II-dependent transcription > transcription termination > R-loop removal (6)
